EMBL GEMs Comamonas serinivorans DSM 26136: Membrane bioenergetics
Organism: Comamonas serinivorans DSM 26136
3 reactions and 1 gene.
The model file names no subsystems; reactions are grouped by the subsystem or pathway that their identifiers have in BiGG, VMH, KEGG or MetaCyc, so a group may be only a fragment of its pathway.

- FMN + H+ + NADPH → NADP+ + Flavin mononucleotide reduced in the cytosol. FMN reductase  NADPH dependent, no gene assigned.
- H+ + NADH + Menaquinone 7 → NAD+ + Menaquinol 7 in the cytosol. NADH dehydrogenase  Menaquinone 7  no proton, encoded by WP_087282071.1.
- 2 H+ [cytosol] + Nitrate [cytosol] + Menaquinol 7 [cytosol] → H2O [cytosol] + Nitrite [cytosol] + 2 H+ [extracellular space] + Menaquinone 7 [cytosol]. Nitrate reductase, no gene assigned.